Organism: Vibrio comitans NBRC 102076. Proteins placed by automatic annotation (unreviewed entries).

Sub-pathway: 2-oxobutanoate from L-threonine
Step 1 of 1: threonine ammonia-lyase (EC 4.3.1.19). Genes: ilvA (VCO01S_36920, A0A4Y3ISG6)
  L-threonine = 2-oxobutanoate + NH4(+) [RHEA:22108]

Sub-pathway: L-isoleucine from 2-oxobutanoate
Step 1 of 4: acetolactate synthase (EC 2.2.1.6). Genes: VCO01S_16020 (A0A4Y3ILI8), ilvH (VCO01S_16010, A0A4Y3ING0), VCO01S_36880 (A0A4Y3ITV4)
  2 pyruvate + H(+) = (2S)-2-acetolactate + CO2 [RHEA:25249]
Step 2 of 4: ketol-acid reductoisomerase (NADP(+)) (EC 1.1.1.86); ketol-acid reductoisomerase [NAD(P)(+)] (EC 1.1.1.383). Genes: ilvC (VCO01S_38470, A0A4Y3IUR5)
  (2R)-2,3-dihydroxy-3-methylbutanoate + NADP(+) = (2S)-2-acetolactate + NADPH + H(+) [RHEA:22068]
  (2R,3R)-2,3-dihydroxy-3-methylpentanoate + NADP(+) = (S)-2-ethyl-2-hydroxy-3-oxobutanoate + NADPH + H(+) [RHEA:13493]
Step 3 of 4: dihydroxy-acid dehydratase (EC 4.2.1.9). Genes: ilvD (VCO01S_36910, A0A4Y3IUP2)
  (2R)-2,3-dihydroxy-3-methylbutanoate = 3-methyl-2-oxobutanoate + H2O [RHEA:24809]
  (2R,3R)-2,3-dihydroxy-3-methylpentanoate = (S)-3-methyl-2-oxopentanoate + H2O [RHEA:27694]
Step 4 of 4: branched-chain-amino-acid transaminase (EC 2.6.1.42). Genes: ilvE (VCO01S_36900, A0A4Y3ITD9)
  L-leucine + 2-oxoglutarate = 4-methyl-2-oxopentanoate + L-glutamate [RHEA:18321]
  L-valine + 2-oxoglutarate = 3-methyl-2-oxobutanoate + L-glutamate [RHEA:24813]
  L-isoleucine + 2-oxoglutarate = (S)-3-methyl-2-oxopentanoate + L-glutamate [RHEA:24801]

Pathway: L-isoleucine biosynthesis (amino-acid biosynthesis) in Vibrio comitans NBRC 102076.
